LPS lipid A biosynthesis in Lutispora thermophila DSM 19022

Class: Bacterial outer membrane biogenesis. Proteins placed by automatic annotation (unreviewed entries).

Member: UDP-N-acetylglucosamine diphosphorylase (EC 2.7.7.23); glucosamine-1-phosphate N-acetyltransferase (EC 2.3.1.157). Genes: glmU (SAMN02745176_02343, A0A1M6GEE3)
  N-acetyl-alpha-D-glucosamine 1-phosphate + UTP + H(+) = UDP-N-acetyl-alpha-D-glucosamine + diphosphate [RHEA:13509]
  alpha-D-glucosamine 1-phosphate + acetyl-CoA = N-acetyl-alpha-D-glucosamine 1-phosphate + CoA + H(+) [RHEA:13725]
